Cholesterol biosynthesis in Varroa destructor

Class: Steroid biosynthesis. Proteins placed by automatic annotation (unreviewed entries).

Member: diphosphomevalonate decarboxylase (EC 4.1.1.33). Genes: LOC111249942 (A0A7M7K425)
  (R)-5-diphosphomevalonate + ATP = isopentenyl diphosphate + ADP + CO2 + phosphate [RHEA:23732]
